A KEGG organism pathway
Organism: Spiribacter sp. 2438 (Prokaryotes > Bacteria > other Gammaproteobacteria > Spiribacter)
Derived from the reference map by orthology, which does not show that the pathway is active here.

Interactions and regulation (reference wiring, genes placed by orthology):
Key: -> activation, -| inhibition, => induced expression, =| repressed expression, --- binding, -+- dissociation, ..> indirect effect, -/- lost interaction, ... state change.
GJ672_07890 [ptsH] -> GJ672_07885 [manXa] (phosphorylation)
GJ672_07885 [manXa] is linked to D-Mannose 6-phosphate (relation type not given)
D-Mannose is linked to GJ672_07885 [manXa] (relation type not given)
Nitrogen is linked to GJ672_07870 [ptsN] (relation type not given)

Genes:
GJ672_07890: HPr family phosphocarrier protein [K02784]
GJ672_07885: PTS fructose transporter subunit IIA [K02793; EC 2.7.1.191]
ptsP (GJ672_08525): phosphoenolpyruvate--protein phosphotransferase [K08484; EC 2.7.3.9]
GJ672_07870: PTS sugar transporter subunit IIA [K02806; EC 2.7.1.-]

This pathway is Phosphotransferase system (PTS) - Spiribacter sp. 2438.
KEGG pathway spiz02060
Class: Environmental Information Processing > Membrane transport
